Lysine biosynthesis in Fluviicola taffensis DSM 16823
Subsystem of EMBL GEMs Fluviicola taffensis DSM 16823, a genome-scale metabolic model of Fluviicola taffensis DSM 16823. It holds 3 reactions and 2 genes.
The model file names no subsystems; reactions are grouped by the subsystem or pathway that their identifiers have in BiGG, VMH, KEGG or MetaCyc, so a group may be only a fragment of its pathway.

1. L-2,3,4,5-tetrahydrodipicolinate N2-acetyltransferase (THPAT), EC 2.3.1.89
   Acetyl-CoA + H2O + 2,3,4,5-Tetrahydrodipicolinate -> CoA + N-Acetyl-L-2-amino-6-oxopimelate  (cytosol)
   Genes: WP_013686817.1

2. E N-acetyl-L,L-diaminopimelate aminotransferase (ADAPAT), EC 2.6.1.-
   L-Glutamate + N-Acetyl-L-2-amino-6-oxopimelate <-> 2-Oxoglutarate + N6-Acetyl-LL-2,6-diaminoheptanedioate  (cytosol)
   Genes: WP_013688045.1

3. N-acetyl-L,L-diaminopimelate deacetylase (DAPDA), EC 3.5.1.47
   H2O + N6-Acetyl-LL-2,6-diaminoheptanedioate <-> LL-2,6-Diaminoheptanedioate + Acetate  (cytosol)